# Carbohydrate metabolism > nucleotide sugar biosynthesis > GDP-D-mannose biosynthesis > GDP-D-mannose pyrophosphorylase activator (KONJAC)

Organism: Sequoiadendron giganteum
Source: MapMan bin assignment (PLAZA 5.0)

Genes assigned to this bin (2):
- SEGI_12365
- SEGI_13288

Identifier: 3.13.1.2
Parent bin: Carbohydrate metabolism > nucleotide sugar biosynthesis > GDP-D-mannose biosynthesis
